Protoporphyrin-IX biosynthesis in Aspergillus sclerotioniger CBS 115572

Class: Porphyrin-containing compound metabolism. Proteins placed by automatic annotation (unreviewed entries).

Sub-pathway: 5-aminolevulinate from glycine
Step 1 of 1: 5-aminolevulinate synthase (EC 2.3.1.37). Genes: BO94DRAFT_575736 (A0A317WKD1)
  succinyl-CoA + glycine + H(+) = 5-aminolevulinate + CO2 + CoA [RHEA:12921]

Sub-pathway: coproporphyrinogen-III from 5-aminolevulinate
Step 1 of 4: porphobilinogen synthase (EC 4.2.1.24). Genes: BO94DRAFT_479691 (A0A317UXU3)
  2 5-aminolevulinate = porphobilinogen + 2 H2O + H(+) [RHEA:24064]
Step 2 of 4: hydroxymethylbilane synthase (EC 2.5.1.61). Genes: BO94DRAFT_530573 (A0A317XCJ1)
  4 porphobilinogen + H2O = hydroxymethylbilane + 4 NH4(+) [RHEA:13185]
Step 4 of 4: uroporphyrinogen decarboxylase (EC 4.1.1.37). Genes: BO94DRAFT_530373 (A0A317XC09)
  uroporphyrinogen III + 4 H(+) = coproporphyrinogen III + 4 CO2 [RHEA:19865]
  uroporphyrinogen I + 4 H(+) = coproporphyrinogen I + 4 CO2 [RHEA:31239]

Sub-pathway: protoporphyrin-IX from protoporphyrinogen-IX
Step 1 of 1: protoporphyrinogen oxidase (EC 1.3.3.4). Genes: BO94DRAFT_380697 (A0A317X0W7)
  protoporphyrinogen IX + 3 O2 = protoporphyrin IX + 3 H2O2 [RHEA:25576]

Not placed at a step:
Other members. Genes: BO94DRAFT_537603 (A0A317VXA2), BO94DRAFT_531411 (A0A317X741), BO94DRAFT_562840 (A0A317X980)
